LPS lipid A biosynthesis in Aeromonas sobria

Class: Bacterial outer membrane biogenesis. Proteins placed by automatic annotation (unreviewed entries).

Member: glucosamine-1-phosphate N-acetyltransferase (EC 2.3.1.157); UDP-N-acetylglucosamine diphosphorylase (EC 2.7.7.23). Genes: glmU (CJP16_00070, A0A2N3J9Z3)
  alpha-D-glucosamine 1-phosphate + acetyl-CoA = N-acetyl-alpha-D-glucosamine 1-phosphate + CoA + H(+) [RHEA:13725]
  N-acetyl-alpha-D-glucosamine 1-phosphate + UTP + H(+) = UDP-N-acetyl-alpha-D-glucosamine + diphosphate [RHEA:13509]
Member: UDP-3-O-(3-hydroxymyristoyl)glucosamine N-acyltransferase (EC 2.3.1.191). Genes: lpxD (CJP16_05390, A0A2N3IS97)
  a UDP-3-O-[(3R)-3-hydroxyacyl]-alpha-D-glucosamine + a (3R)-hydroxyacyl-[ACP] = a UDP-2-N,3-O-bis[(3R)-3-hydroxyacyl]-alpha-D-glucosamine + holo-[ACP] + H(+) [RHEA:53836]
Member: lipid-A-disaccharide synthase (EC 2.4.1.182). Genes: lpxB (CJP16_05405, A0A2N3J4M5)
  a lipid X + a UDP-2-N,3-O-bis[(3R)-3-hydroxyacyl]-alpha-D-glucosamine = a lipid A disaccharide + UDP + H(+) [RHEA:67828]
